Metabolic network rhea_PSEAE of Pseudomonas aeruginosa (strain ATCC 15692 / DSM 22644 / CIP 104116 / JCM 14847 / LMG 12228 / 1C / PRS 101 / PAO1): one group of reactions.

- superoxide dismutase: 2 superoxide + 2 H(+) <=> H2O2 + O2 [generic compartment 1]. Genes: sodB or sodM

Group: Oxidoreductases: acting on superoxide as acceptor (EC 1.15)
